Path2Models BMID000000141280: Terpenoid backbone biosynthesis
Organism: Shewanella putrefaciens (strain CN-32 / ATCC BAA-453)
18 reactions and 21 genes.
The model assigns no subsystems; reactions are grouped by the KEGG pathway of their KEGG reaction, so a group may be only a fragment of its pathway. Arrows are two-way because the pipeline did not curate directions.

reaction | equation | compartment | EC | gene rule | PMID
MNXR341_i: Acetyl-CoA:acetyl-CoA C-acetyltransferase | CoA + acetoacetyl-CoA(4-) <=> 2 acetyl-CoA(4-) | intracellular | 2.3.1.16, 2.3.1.9 | Sputcn32_1397 | -
MNXR1819_i: 1-Deoxy-D-xylulose-5-phosphate pyruvate-lyase (carboxylating) | H(+) + pyruvate + D-glyceraldehyde 3-phosphate <=> CO(2) + 1-deoxy-D-xylulose 5-phosphate(2-) | intracellular | 2.2.1.7 | Sputcn32_1275 or MetaCyc_GHAP_1299_MONOMER | -
MNXR1818_i: 1-Deoxy-D-xylulose-5-phosphate isomeroreductase | H(+) + NADPH + 1-deoxy-D-xylulose 5-phosphate(2-) <=> 2-C-methyl-D-erythritol 4-phosphate(2-) + NADP(+) | intracellular | 1.1.1.267 | Sputcn32_1354 or MetaCyc_GHAP_1378_MONOMER | -
MNXR3483_i: CTP: 2-C-Methyl-D-erythritol 4-phosphate cytidylyltransferase | H(+) + diphosphate(3-) + 4-CDP-2-C-methyl-D-erythritol(2-) <=> H(+) + 2-C-methyl-D-erythritol 4-phosphate(2-) + CTP(3-) | intracellular | 2.7.7.60 | Sputcn32_2755 or MetaCyc_GHAP_2850_MONOMER | -
MNXR57608_i: dimethyallyl diphosphate:NADP+ oxidoreductase | Dimethylallyl diphosphate + H2O + NADP(+) <=> H(+) + NADPH + 1-hydroxy-2-methyl-2-(E)-butenyl 4-diphosphate | intracellular | 1.17.1.2 | Sputcn32_1062 or MetaCyc_GHAP_1084_MONOMER | -
MNXR57061_i: (E)-4-hydroxy-3-methylbut-2-en-1-yl-diphosphate:oxidized ferredoxin oxidoreductase (hydrating) | H(+) + 2-C-methyl-D-erythritol 2,4-cyclic diphosphate(2-) + 2 reduced ferredoxin <=> 2 oxidized ferredoxin + H2O + 1-hydroxy-2-methyl-2-(E)-butenyl 4-diphosphate | intracellular | 1.17.7.1 | Sputcn32_2652 or MetaCyc_GHAP_2735_MONOMER | -
MNXR55241_i: R08210 | Dimethylallyl diphosphate + H2O + NAD(+) <=> H(+) + NADH(2-) + 1-hydroxy-2-methyl-2-(E)-butenyl 4-diphosphate | intracellular | 1.17.1.2 | Sputcn32_1062 | -
MNXR57060_i: isopentenyl-diphosphate:NAD(P)+ oxidoreductase | H2O + NADP(+) + Isopentenyl diphosphate <=> H(+) + NADPH + 1-hydroxy-2-methyl-2-(E)-butenyl 4-diphosphate | intracellular | 1.17.1.2 | Sputcn32_1062 or MetaCyc_GHAP_1084_MONOMER | -
MNXR55660_i: isopentenyl-diphosphate:NAD+ oxidoreductase | H2O + NAD(+) + Isopentenyl diphosphate <=> H(+) + NADH(2-) + 1-hydroxy-2-methyl-2-(E)-butenyl 4-diphosphate | intracellular | 1.17.1.2 | Sputcn32_1062 | -
MNXR7098_i: 2-trans,6-trans-farnesol:NADP+ 1-oxidoreductase | H(+) + (2E,6E)-farnesal + NADPH <=> (2E,6E)-farnesol + NADP(+) | intracellular | 1.1.1.216 | - | -
MNXR1102_i: ATP:4-(Cytidine 5'-diphospho)-2-C-methyl-D-erythritol 2-phosphotransferase | H(+) + 4-CDP-2-C-methyl-D-erythritol 2-phosphate + ADP <=> 4-CDP-2-C-methyl-D-erythritol(2-) + ATP | intracellular | 2.7.1.148 | Sputcn32_0798 or MetaCyc_GHAP_814_MONOMER | -
MNXR3474_i: 2-Phospho-4-(cytidine 5'-diphospho)-2-C-methyl-D-erythritol CMP-lyase (cyclizing) | 4-CDP-2-C-methyl-D-erythritol 2-phosphate <=> 2-C-methyl-D-erythritol 2,4-cyclic diphosphate(2-) + CMP | intracellular | 4.6.1.12 | Sputcn32_2754 or MetaCyc_GHAP_2849_MONOMER | -
MNXR55657_i: Isopentenyl-diphosphate delta3-delta2-isomerase | Dimethylallyl diphosphate <=> Isopentenyl diphosphate | intracellular | 5.3.3.2 | - | -
MNXR55238_i: GPPSYN-RXN | Dimethylallyl diphosphate + Isopentenyl diphosphate <=> Geranyl diphosphate + diphosphate(3-) | intracellular | 2.5.1.1, 2.5.1.10, 2.5.1.29 | Sputcn32_1276 | -
MNXR55607_i: Geranyl-diphosphate:isopentenyl-diphosphate geranyltrans-transferase | Geranyl diphosphate + Isopentenyl diphosphate <=> diphosphate(3-) + Farnesyl diphosphate | intracellular | 2.5.1.1, 2.5.1.10, 2.5.1.29 | Sputcn32_1276 | -
MNXR55990_i: (2E,6E)-farnesyl-diphosphate:isopentenyl-diphosphate cistransferase (adding 8 isopentenyl units) | Farnesyl diphosphate + 8 Isopentenyl diphosphate <=> 8 diphosphate(3-) + Undecaprenyl diphosphate | intracellular | 2.5.1.31 | Sputcn32_1352 or MetaCyc_GHAP_1471_MONOMER or MetaCyc_GHAP_1376_MONOMER | -
MNXR55805_i: (2E,6E)-farnesyl-diphosphate:isopentenyl-diphosphate farnesyltranstransferase (adding 5 isopentenyl units) | Farnesyl diphosphate + 5 Isopentenyl diphosphate <=> 5 diphosphate(3-) + all-trans-Octaprenyl diphosphate | intracellular | 2.5.1.90 | Sputcn32_0978 | -
MNXR57009_i: (2E,6E)-farnesyl-diphosphate:isopentenyl-diphosphate farnesyltranstransferase (adding 4 isopentenyl units) | Farnesyl diphosphate + 4 Isopentenyl diphosphate <=> 4 diphosphate(3-) + all-trans-Heptaprenyl diphosphate | intracellular | 2.5.1.30 | MetaCyc_GHAP_994_MONOMER | -